Organism: Nitratifractor salsuginis DSM 16511. Proteins placed by automatic annotation (unreviewed entries).

Sub-pathway: L-serine from 3-phospho-D-glycerate
Step 1 of 3: phosphoglycerate dehydrogenase (EC 1.1.1.95); 2-oxoglutarate reductase (EC 1.1.1.399). Genes: Nitsa_0332 (E6WZU5)
  (2R)-3-phosphoglycerate + NAD(+) = 3-phosphooxypyruvate + NADH + H(+) [RHEA:12641]
  (R)-2-hydroxyglutarate + NAD(+) = 2-oxoglutarate + NADH + H(+) [RHEA:49612]
Step 3 of 3: phosphoserine phosphatase (EC 3.1.3.3). Genes: Nitsa_1261 (E6WYS8)
  O-phospho-L-serine + H2O = L-serine + phosphate [RHEA:21208]
  O-phospho-D-serine + H2O = D-serine + phosphate [RHEA:24873]

Pathway: L-serine biosynthesis (amino-acid biosynthesis) in Nitratifractor salsuginis DSM 16511.
